Inositol phosphate metabolism - Candidatus Moanibacter tarae
KEGG pathway mtar00562
Organism: Candidatus Moanibacter tarae (Prokaryotes > Bacteria > Verrucomicrobiota > Moanibacter)
Genes are placed on KEGG's reference pathway by orthology. The organism may not use every step.
Class: Metabolism > Carbohydrate metabolism

[Reactions]
* 1D-myo-Inositol 3-phosphate => myo-Inositol. 1D-myo-Inositol 3-phosphate + H2O <=> myo-Inositol + Orthophosphate (R01187, EC 3.1.3.25). Catalysed by myo-inositol-1(or 4)-monophosphatase: suhB_1 (DF168_01009).
* Inositol 1-phosphate => myo-Inositol. Inositol 1-phosphate + H2O <=> myo-Inositol + Orthophosphate (R01185, EC 3.1.3.25). Catalysed by myo-inositol-1(or 4)-monophosphatase: suhB_1.
* 2,4,6/3,5-Pentahydroxycyclohexanone <=> 3D-3,5/4-Trihydroxycyclohexane-1,2-dione. 2,4,6/3,5-Pentahydroxycyclohexanone <=> 3D-3,5/4-Trihydroxycyclohexane-1,2-dione + H2O (R02782, EC 4.2.1.44). Catalysed by inosose dehydratase: iolE_2 (DF168_00665).
* 3-Oxopropanoate => Acetyl-CoA. 3-Oxopropanoate + CoA + NAD+ <=> Acetyl-CoA + CO2 + NADH + H+ (R00705, EC 1.2.1.18, 1.2.1.27). Catalysed by malonate-semialdehyde dehydrogenase (acetylating) / methylmalonate-semialdehyde dehydrogenase: mmsA (DF168_01802).
* 3-Oxopropanoate => Acetyl-CoA. 3-Oxopropanoate + CoA + NADP+ <=> Acetyl-CoA + CO2 + NADPH + H+ (R00706, EC 1.2.1.18). Catalysed by malonate-semialdehyde dehydrogenase (acetylating) / methylmalonate-semialdehyde dehydrogenase: mmsA.
* Glycerone phosphate => D-Glyceraldehyde 3-phosphate. D-Glyceraldehyde 3-phosphate <=> Glycerone phosphate (R01015, EC 5.3.1.1). Catalysed by triosephosphate isomerase (TIM): tpiA (DF168_00867).
* 5-Dehydro-L-gluconate <=> D-Tagaturonate (R11772, EC 5.1.-.-). Catalysed by 5-keto-L-gluconate epimerase: iolO_3 (DF168_01043).
* myo-Inositol 4-phosphate => myo-Inositol. myo-Inositol 4-phosphate + H2O <=> myo-Inositol + Orthophosphate (R01186, EC 3.1.3.25). Catalysed by myo-inositol-1(or 4)-monophosphatase: suhB_1.
* D-Glucose 6-phosphate <=> 1D-myo-Inositol 3-phosphate (R07324, EC 5.5.1.4). Catalysed by myo-inositol-1-phosphate synthase: ino1 (DF168_00195).
* 1-Keto-D-chiro-inositol <=> 2,4,6/3,5-Pentahydroxycyclohexanone (R09952, EC 5.3.99.11). Catalysed by 2-keto-myo-inositol isomerase: iolI_1 (DF168_00502).
